Organism: Methylorubrum salsuginis. Proteins placed by automatic annotation (unreviewed entries).

Sub-pathway: (R)-pantoate from 3-methyl-2-oxobutanoate
Step 1 of 2: 3-methyl-2-oxobutanoate hydroxymethyltransferase (EC 2.1.2.11). Genes: panB (SAMN04488125_10491, A0A1I4C8E4)
  (6R)-5,10-methylene-5,6,7,8-tetrahydrofolate + 3-methyl-2-oxobutanoate + H2O = 2-dehydropantoate + (6S)-5,6,7,8-tetrahydrofolate [RHEA:11824]
Step 2 of 2: 2-dehydropantoate 2-reductase (EC 1.1.1.169). Genes: SAMN04488125_102229 (A0A1I4A554), SAMN04488125_10573 (A0A1I4CZ65)
  (R)-pantoate + NADP(+) = 2-dehydropantoate + NADPH + H(+) [RHEA:16233]

Sub-pathway: (R)-pantothenate from (R)-pantoate and beta-alanine
Step 1 of 1: pantoate--beta-alanine ligase (AMP-forming) (EC 6.3.2.1). Genes: panC (SAMN04488125_11396, A0A1I4H1B3)
  (R)-pantoate + beta-alanine + ATP = (R)-pantothenate + AMP + diphosphate + H(+) [RHEA:10912]

Pathway: (R)-pantothenate biosynthesis (cofactor biosynthesis) in Methylorubrum salsuginis.
